Linear furanocoumarin biosynthesis

Organism: Brassica juncea
Source: Plant Reactome R-BJU-1119353; GO: coumarin biosynthetic process (GO:0009805)

Inferred computationally, by protein orthology, from the curated rice pathway; names of forms and residue numbers follow that pathway's proteins.

Part of: Secondary metabolism

Steps:

1. umbelliferone+dimethylallyl-PP->demethylsuberosin+diphosphate
umbelliferone + DMAPP => demethylsuberosin + PPi
Takes place in: cytosol
Enzyme or catalyst: Prenyltransferase, prenyltransferase activity (EC 2.5.1)
Where:
  DMAPP = prenyl diphosphate
  Prenyltransferase = any of Homologues of prenyltransferase (LOC_OS08G29910.1), BjuA01g15250S
  Homologues of prenyltransferase (LOC_OS08G29910.1) = any of BjuA03g11730S, BjuA01g31630S

Genes (3): BjuA01g15250S, BjuA01g31630S, BjuA03g11730S